Organism: Pseudooceanicola marinus. Proteins placed by automatic annotation (unreviewed entries).

Sub-pathway: L-threonine from L-aspartate
Step 1 of 5: aspartate kinase (EC 2.7.2.4). Genes: lysC (PSM7751_01575, A0A1X6Z024)
  L-aspartate + ATP = 4-phospho-L-aspartate + ADP [RHEA:23776]
Step 2 of 5: aspartate-semialdehyde dehydrogenase (EC 1.2.1.11). Genes: asd2 (PSM7751_03007, A0A1X6ZSM0)
  L-aspartate 4-semialdehyde + phosphate + NADP(+) = 4-phospho-L-aspartate + NADPH + H(+) [RHEA:24284]
Step 5 of 5: threonine synthase (EC 4.2.3.1). Genes: thrC (PSM7751_01587, A0A1X6Z0U4)
  O-phospho-L-homoserine + H2O = L-threonine + phosphate [RHEA:10840]

Not placed at a step:
Other members. Genes: hom (PSM7751_00141, A0A1X6Y7Q9)

Pathway: L-threonine biosynthesis (amino-acid biosynthesis) in Pseudooceanicola marinus.
